Isoleucine, leucine, valine biosynthesis in Chitinibacter bivalviorum 2T18

Genome GCF_013403565.1 (Betaproteobacteria); 11 of 11 orthologous groups present.

- IlvA, Threonine deaminase (COG1171; EC 4.3.1.19): HQ393_RS16265 (WP_179356624.1, 505 aa)
- IlvB, Acetolactate synthase large subunit (COG0028; EC 2.2.1.6): HQ393_RS16600 (WP_179358555.1, 586 aa)
- IlvH, Acetolactate synthase small subunit (COG0440; EC 2.2.1.6): HQ393_RS16595 (WP_179356748.1, 163 aa)
- IlvC, Ketol-acid reductoisomerase (COG0059; EC 1.1.1.86): HQ393_RS16590 (WP_179358554.1, 338 aa)
- IlvD, Dihydroxyacid dehydratase (COG0129; EC 4.2.1.9): HQ393_RS00345 (WP_179356899.1, 607 aa), HQ393_RS11040 (WP_179355227.1, 619 aa)
- LeuA, Isopropylmalate synthase (COG0119; EC 2.3.3.13): HQ393_RS16570 (WP_179356734.1, 596 aa)
- LeuC, 3-isopropylmalate dehydratase large subunit (COG0065; EC 4.2.1.33): HQ393_RS03690 (WP_179358388.1, 469 aa)
- LeuD, 3-isopropylmalate dehydratase small subunit (COG0066; EC 4.2.1.33): HQ393_RS03700 (WP_179357510.1, 212 aa)
- IlvE, Branched-chain amino acid aminotransferase (COG0115; EC 2.6.1.42): HQ393_RS09645 (WP_179355006.1, 306 aa), HQ393_RS09730 (WP_179355020.1, 273 aa), HQ393_RS10140 (WP_179355085.1, 292 aa)
- AspB, Alanine aminotransferase (COG0436; EC 2.6.1.2): HQ393_RS01290 (WP_179357069.1, 419 aa), HQ393_RS01945 (WP_179357191.1, 411 aa), HQ393_RS04485 (WP_179357651.1, 395 aa)
- TyrB, Aromatic amino acid transferase (COG1448; EC 2.6.1.57): HQ393_RS16440 (WP_179356683.1, 400 aa)
